Organism: Cenchrus purpureus
Source: MapMan bin assignment (PLAZA 5.0)

Genes assigned to this bin (2):
- GWHGAORA058384
- GWHGAORA015419

MapMan bin: Cell wall organisation > pectin > rhamnogalacturonan II > biosynthesis > 2-keto-3-deoxymanno-octulosonic acid (KDO) biosynthesis > D-arabinose-5-phosphate isomerase
Identifier: 21.3.3.1.2.1
Parent bin: Cell wall organisation > pectin > rhamnogalacturonan II > biosynthesis > 2-keto-3-deoxymanno-octulosonic acid (KDO) biosynthesis
